Menaquinone biosynthesis in Plautia stali symbiont

Genome GCA_000180175.2 (Gammaproteobacteria); 6 of 12 orthologous groups present.

- MenF, Isochorismate synthase (COG1169; EC 5.4.4.2): E05_19390 (BAN96705.1, 142 aa)
  chorismate = isochorismate
- MenH, 2-succinyl-6-hydroxy-2,4-cyclohexadiene-1-carboxylate synthase (COG0596; EC 4.2.99.20): E05_05560 (BAN95322.1, 304 aa), E05_07940 (BAN95560.1, 153 aa), E05_35250 (BAN98291.1, 300 aa), E05_37950 (BAN98561.1, 107 aa), E05_37960 (BAN98562.1, 158 aa), E05_41560 (BAN98922.1, 241 aa), E05_44140 (BAN99180.1, 273 aa), E05_45950 (BAN99361.1, 340 aa)
  5-enolpyruvoyl-6-hydroxy-2-succinyl-cyclohex-3-ene-1-carboxylate = (1R,6R)-6-hydroxy-2-succinyl-cyclohexa-2,4-diene-1-carboxylate + pyruvate
- MenE/FadK, O-succinylbenzoic acid-CoA ligase (COG0318; EC 6.2.1.26): E05_15410 (BAN96307.1, 133 aa), E05_15420 (BAN96308.1, 142 aa), E05_15430 (BAN96309.1, 217 aa), E05_46720 (BAN99438.1, 285 aa)
  2-succinylbenzoate + ATP + CoA = 2-succinylbenzoyl-CoA + AMP + diphosphate
- FadM, 1,4-dihydroxy-2-naphthoyl-CoA hydrolase (COG0824; EC 3.1.2.28): E05_05220 (BAN95288.1, 120 aa), E05_08290 (BAN95595.1, 134 aa), E05_37470 (BAN98513.1, 146 aa), E05_48710 (BAN99637.1, 135 aa)
  1,4-dihydroxy-2-naphthoyl-CoA + H2O = 1,4-dihydroxy-2-naphthoate + CoA + H(+)
- Add, 6-amino-6-deoxyfutalosine deaminase (COG1816; EC 3.5.4.40): E05_13190 (BAN96085.1, 332 aa)
  6-amino-6-deoxyfutalosine + H2O + H(+) = futalosine + NH4(+)
- MtnN, Futalosine hydrolase (COG0775; EC 3.2.2.26): E05_02900 (BAN95056.1, 232 aa)
  futalosine + H2O = dehypoxanthine futalosine + hypoxanthine
Not found in this genome: MenD (COG1165), MenC (COG1441), MenB (COG0447), MenA (COG1575), MqnA (COG1427), MqnD (COG2107)
